# Glycerolipid metabolism - Gynuella sunshinyii
KEGG pathway gsn00561
Organism: Gynuella sunshinyii (Prokaryotes > Bacteria > other Gammaproteobacteria > Gynuella)
The steps and any description are KEGG's general ones. This genome's genes are matched to them by orthology.
Class: Metabolism > Lipid metabolism

[Reactions]
* 1-Acyl-sn-glycerol 3-phosphate => Phosphatidate. Phosphatidate + CoA <=> 1-Acyl-sn-glycerol 3-phosphate + Acyl-CoA (R02241, EC 2.3.1.51). Catalysed by 1-acyl-sn-glycerol-3-phosphate acyltransferase: YC6258_00614.
* Glycerol => sn-Glycerol 3-phosphate. ATP + Glycerol <=> ADP + sn-Glycerol 3-phosphate (R00847, EC 2.7.1.30). Catalysed by glycerol kinase: YC6258_03024.
* 1,2-Diacyl-sn-glycerol => Phosphatidate. ATP + 1,2-Diacyl-sn-glycerol <=> ADP + Phosphatidate (R02240, EC 2.7.1.107). Catalysed by diacylglycerol kinase (ATP): YC6258_04711.
* Digalactosyl-diacylglycerol => 1,2-Diacyl-3-beta-D-galactosyl-sn-glycerol. Digalactosyl-diacylglycerol + H2O <=> 1,2-Diacyl-3-beta-D-galactosyl-sn-glycerol + D-Galactose (R04470, EC 3.2.1.22). Catalysed by alpha-galactosidase: YC6258_03469; alpha-galactosidase: YC6258_03014, YC6258_04821.
* D-Glycerate => 3-Phospho-D-glycerate. ATP + D-Glycerate <=> ADP + 3-Phospho-D-glycerate (R01514, EC 2.7.1.31). Catalysed by D-glycerate 3-kinase: YC6258_01851.
* D-Glycerate => 2-Phospho-D-glycerate. D-Glycerate + ATP <=> 2-Phospho-D-glycerate + ADP (R08572, EC 2.7.1.165). Catalysed by glycerate 2-kinase: YC6258_04523.
* Glycerol <=> D-Glyceraldehyde. Glycerol + NADP+ <=> D-Glyceraldehyde + NADPH + H+ (R01041, EC 1.1.1.2). Catalysed by alcohol dehydrogenase (NADP+): YC6258_04001.
